Reactions with no subsystem in Candidatus Francisella endociliophora (part 2 of 2)
Subsystem of KBase model GCF_000764555.1, a genome-scale metabolic model of Candidatus Francisella endociliophora. It holds 195 reactions and 165 genes.

95. 12-methyl-tetra-decanoyl-ACP:malonyl-[acyl-carrier-protein] C-acyltransferase (decarboxylating) (rxn05379_c0), EC 2.3.1.0
   Malonyl-acyl-carrierprotein- + 12-methyl-tetra-decanoyl-ACP => CO2 + ACP + 14-methyl-3-oxo-hexa-decanoyl-ACP  (cytosol)
   Genes: QI37_RS08890 and QI37_RS08910

96. 14-methyl-3-oxo-hexa-decanoyl-ACP:NADP+ oxidoreductase (rxn05380_c0), EC 1.1.1.0
   NADPH + H+ + 14-methyl-3-oxo-hexa-decanoyl-ACP <=> NADP + 14-methyl-3-hydroxy-hexa-decanoyl-ACP  (cytosol)
   Genes: QI37_RS08900

97. 14-methyl-3-hydroxy-hexa-decanoyl-ACP hydro-lyase (rxn05381_c0), EC 4.2.1.0
   14-methyl-3-hydroxy-hexa-decanoyl-ACP => H2O + 14-methyl-trans-hexa-dec-2-enoyl-ACP  (cytosol)

98. 14-methyl-trans-hexa-dec-2-enoyl-ACP:NAD+ oxidoreductase (A-specific) (rxn05438_c0), EC 1.3.1.0
   NADH + H+ + 14-methyl-trans-hexa-dec-2-enoyl-ACP => NAD + 14-methyl-hexa-decanoyl-ACP  (cytosol)
   Genes: QI37_RS02685

99. citrate hydroxymutase (rxn00973_c0), EC 4.2.1.3
   Citrate <=> Isocitrate  (cytosol)
   Genes: QI37_RS05390

100. DNA replication (rxn13783_c0)
   => DNA replication  (cytosol)
   Genes: QI37_RS03775 and QI37_RS08840 and QI37_RS04380 and QI37_RS04000 and QI37_RS05005 and QI37_RS05970 and QI37_RS06780 and QI37_RS05965 and QI37_RS05240 and QI37_RS01780 and QI37_RS07035 and QI37_RS04025 and QI37_RS03550 and QI37_RS00770 and QI37_RS07165 and QI37_RS07090 and QI37_RS08215

101. rxn12008 (rxn12008_c0), EC 2.5.1.-
   Isopentenyldiphosphate + all-trans-Heptaprenyl diphosphate => PPi + H+ + Farnesylfarnesylgeraniol  (cytosol)
   Genes: QI37_RS00730

102. aminopeptidase (rxn12637_c0), EC 3.4.13.18
   H2O + gly-asp-L <=> Glycine + L-Aspartate  (cytosol)
   Genes: QI37_RS04035 or QI37_RS09150 or QI37_RS06035 or QI37_RS02570 or QI37_RS01760 or QI37_RS02570

103. Gly-Phe aminopeptidase (rxn12846_c0), EC 3.4.11.2
   H2O + Gly-Phe <=> Glycine + L-Phenylalanine  (cytosol)
   Genes: QI37_RS04035 or QI37_RS09150 or QI37_RS06035 or QI37_RS02570 or QI37_RS01760 or QI37_RS02570

104. aminopeptidase (rxn12641_c0), EC 3.4.13.18
   H2O + L-alanylglycine <=> Glycine + L-Alanine  (cytosol)
   Genes: QI37_RS04035 or QI37_RS09150 or QI37_RS06035 or QI37_RS02570 or QI37_RS01760 or QI37_RS02570

105. Gly-Try aminopeptidase (rxn12847_c0), EC 3.4.11.2
   H2O + Gly-Tyr <=> Glycine + L-Tyrosine  (cytosol)
   Genes: QI37_RS04035 or QI37_RS09150 or QI37_RS06035 or QI37_RS02570 or QI37_RS01760 or QI37_RS02570

106. aminopeptidase (rxn12646_c0), EC 3.4.13.18
   H2O + Gly-Gln <=> Glycine + L-Glutamine  (cytosol)
   Genes: QI37_RS04035 or QI37_RS09150 or QI37_RS06035 or QI37_RS02570 or QI37_RS01760 or QI37_RS02570

107. Gly-Cys aminopeptidase (rxn12844_c0), EC 3.4.11.2
   H2O + Gly-Cys <=> Glycine + L-Cysteine  (cytosol)
   Genes: QI37_RS04035 or QI37_RS09150 or QI37_RS06035 or QI37_RS02570 or QI37_RS01760 or QI37_RS02570

108. methionyl aminopeptidase (rxn12634_c0)
   H2O + gly-glu-L <=> L-Glutamate + Glycine  (cytosol)
   Genes: QI37_RS04035 or QI37_RS09150 or QI37_RS06035 or QI37_RS02570 or QI37_RS01760 or QI37_RS02570

109. 10-Formyltetrahydrofolate:L-glutamate ligase (ADP-forming) (rxn01210_c0), EC 6.3.2.12, 6.3.2.17
   ATP + L-Glutamate + 10-Formyltetrahydrofolate => ADP + Phosphate + H+ + 10-Formyl-THF-L-glutamate  (cytosol)
   Genes: QI37_RS07615

110. methionyl aminopeptidase (rxn12640_c0)
   H2O + ala-L-glu-L <=> L-Glutamate + L-Alanine  (cytosol)
   Genes: QI37_RS04035 or QI37_RS09150 or QI37_RS06035 or QI37_RS02570 or QI37_RS01760 or QI37_RS02570

111. 4-Hydroxy-L-glutamate:2-oxoglutarate aminotransferase (rxn02339_c0), EC 2.6.1.23
   2-Oxoglutarate + 4-Hydroxy-L-glutamate <=> L-Glutamate + 4-Hydroxy-2-oxoglutarate  (cytosol)
   Genes: QI37_RS04490 and QI37_RS00355 and QI37_RS08715

112. gamma-glutamyltranspeptidase family protein (rxn02792_c0), EC 2.3.2.2
   L-Glutamate + H+ + L-3-Cyanoalanine => H2O + CO2 + gamma-Glutamyl-3-aminopropiononitrile  (cytosol)
   Genes: QI37_RS02200

113. methionyl aminopeptidase (rxn12644_c0)
   H2O + ala-L-Thr-L <=> L-Alanine + L-Threonine  (cytosol)
   Genes: QI37_RS04035 or QI37_RS09150 or QI37_RS06035 or QI37_RS02570 or QI37_RS01760 or QI37_RS02570

114. aminopeptidase (rxn12639_c0), EC 3.4.13.18
   H2O + Ala-Gln <=> L-Alanine + L-Glutamine  (cytosol)
   Genes: QI37_RS04035 or QI37_RS09150 or QI37_RS06035 or QI37_RS02570 or QI37_RS01760 or QI37_RS02570

115. aminopeptidase (rxn12633_c0), EC 3.4.13.18
   H2O + ala-L-asp-L <=> L-Alanine + L-Aspartate  (cytosol)
   Genes: QI37_RS04035 or QI37_RS09150 or QI37_RS06035 or QI37_RS02570 or QI37_RS01760 or QI37_RS02570

116. aminopeptidase (rxn12642_c0), EC 3.4.13.18
   H2O + Ala-His <=> L-Alanine + L-Histidine  (cytosol)
   Genes: QI37_RS04035 or QI37_RS09150 or QI37_RS06035 or QI37_RS02570 or QI37_RS01760 or QI37_RS02570

117. methionyl aminopeptidase (rxn12636_c0)
   H2O + H+ + met-L-ala-L <=> L-Alanine + L-Methionine  (cytosol)
   Genes: QI37_RS04035 or QI37_RS09150 or QI37_RS06035 or QI37_RS02570 or QI37_RS01760 or QI37_RS02570

118. aminopeptidase (rxn12635_c0), EC 3.4.13.18
   H2O + Gly-Met <=> Glycine + L-Methionine  (cytosol)
   Genes: QI37_RS04035 or QI37_RS09150 or QI37_RS06035 or QI37_RS02570 or QI37_RS01760 or QI37_RS02570

119. Gly-Leu aminopeptidase (rxn12845_c0), EC 3.4.11.2
   H2O + Gly-Leu <=> Glycine + L-Leucine  (cytosol)
   Genes: QI37_RS04035 or QI37_RS09150 or QI37_RS06035 or QI37_RS02570 or QI37_RS01760 or QI37_RS02570

120. methionyl aminopeptidase (rxn12645_c0)
   H2O + gly-asn-L <=> Glycine + L-Asparagine  (cytosol)
   Genes: QI37_RS04035 or QI37_RS09150 or QI37_RS06035 or QI37_RS02570 or QI37_RS01760 or QI37_RS02570

121. NAD kinase (dTTP) (rxn10060_c0), EC 2.7.1.23
   NAD + TTP <=> NADP + H+ + dTDP  (cytosol)
   Genes: QI37_RS08635

122. methionyl aminopeptidase (rxn12638_c0)
   H2O + gly-pro-L => Glycine + L-Proline  (cytosol)
   Genes: QI37_RS04035 or QI37_RS09150 or QI37_RS06035 or QI37_RS02570 or QI37_RS01760 or QI37_RS02570

123. (S)-2-methylbutanoyl-CoA:oxygen 2,3-oxidoreductase (rxn02268_c0), EC 1.3.99.2
   O2 + 2 2-Methylbutyryl-CoA <=> 2 H2O + 2 Tiglyl-CoA  (cytosol)
   Genes: QI37_RS08460

124. FACOAL150(anteiso) (rxn05248_c0), EC 6.2.1.3
   ATP + CoA + fa4 => PPi + AMP + fa4coa  (cytosol)
   Genes: QI37_RS08465 and QI37_RS02995

125. isopentadecanoyl-Diacylglycerol kinase (rxn10256_c0), EC 2.7.1.107
   ATP + 1,2-Diisopentadecanoyl-sn-glycerol <=> ADP + 1,2-diisopentadecanoyl-sn-glycerol 3-phosphate  (cytosol)
   Genes: QI37_RS06610

126. isopentadecanoyl-phosphatidate cytidylyltransferase (rxn10223_c0), EC 2.7.7.41
   CTP + 1,2-diisopentadecanoyl-sn-glycerol 3-phosphate <=> PPi + H+ + CDP-1,2-diisopentadecanoylglycerol  (cytosol)
   Genes: QI37_RS07410

127. isopentadecanoyl-CDPdiacylglycerol:sn-glycerol-3-phosphate 3-phosphatidyltransferase (rxn10262_c0), EC 2.7.8.5
   Glycerol-3-phosphate + CDP-1,2-diisopentadecanoylglycerol <=> CMP + Diisopentadecanoylphosphatidylglycerophosphate  (cytosol)
   Genes: QI37_RS07420 and QI37_RS08025

128. isopentadecanoyl-CDPdiacylglycerol-serine O-phosphatidyltransferase (rxn10229_c0), EC 2.7.8.8
   L-Serine + CDP-1,2-diisopentadecanoylglycerol => CMP + 2 H+ + Diisopentadecanoylphosphatidylserine  (cytosol)
   Genes: QI37_RS04770

129. isopentadecanoyl-phosphatidylserine decarboxylase (rxn10235_c0), EC 4.1.1.65
   2 H+ + Diisopentadecanoylphosphatidylserine <=> CO2 + Diisopentadecanoylphosphatidylethanolamine  (cytosol)
   Genes: QI37_RS04090

130. NCAIR synthetase and NCAIR mutase (rxn05229_c0)
   ATP + H2CO3 + AIR => ADP + Phosphate + H+ + 5'-Phosphoribosyl-4-carboxy-5-aminoimidazole  (cytosol)
   Genes: QI37_RS04445 and QI37_RS04440

131. 14-methyl-trans-pentadec-2-enoyl-ACP:NAD+ oxidoreductase (A-specific) (rxn05450_c0), EC 1.3.1.0
   NADH + H+ + 14-methyl-trans-pentadec-2-enoyl-ACP => NAD + 14-methyl-pentadecanoyl-ACP  (cytosol)
   Genes: QI37_RS02685

132. Acetyl-CoA:carbon-dioxide ligase (ADP-forming) (rxn06673_c0), EC 6.4.1.2
   Acetyl-CoA + Carboxybiotin-carboxyl-carrier protein => Malonyl-CoA + Holo-[carboxylase]  (cytosol)
   Genes: QI37_RS08105 and QI37_RS07610

133. 10-methyl-trans-undec-2-enoyl-ACP:NAD+ oxidoreductase (A-specific) (rxn05448_c0), EC 1.3.1.0
   NADH + H+ + 10-methyl-trans-undec-2-enoyl-ACP => NAD + 10-methyl-undecanoyl-ACP  (cytosol)
   Genes: QI37_RS02685

134. 10-methyl-undecanoyl-ACP:malonyl-[acyl-carrier-protein] C-acyltransferase (decarboxylating) (rxn05425_c0), EC 2.3.1.0
   Malonyl-acyl-carrierprotein- + 10-methyl-undecanoyl-ACP => CO2 + ACP + 12-methyl-3-oxo-tridecanoyl-ACP  (cytosol)
   Genes: QI37_RS08890 and QI37_RS08910

135. 12-methyl-3-oxo-tridecanoyl-ACP:NADP+ oxidoreductase (rxn05426_c0), EC 1.1.1.0
   NADPH + H+ + 12-methyl-3-oxo-tridecanoyl-ACP <=> NADP + 12-methyl-3-hydroxy-tridecanoyl-ACP  (cytosol)
   Genes: QI37_RS08900

136. 6-methyl-trans-hept-2-enoyl-ACP:NAD+ oxidoreductase (A-specific) (rxn05446_c0), EC 1.3.1.0
   NADH + H+ + 6-methyl-trans-hept-2-enoyl-ACP => NAD + 6-methyl-heptanoyl-ACP  (cytosol)
   Genes: QI37_RS02685

137. 6-methyl-heptanoyl-ACP:malonyl-[acyl-carrier-protein] C-acyltransferase (decarboxylating) (rxn05417_c0), EC 2.3.1.0
   Malonyl-acyl-carrierprotein- + 6-methyl-heptanoyl-ACP => CO2 + ACP + 8-methyl-3-oxo-nonanoyl-ACP  (cytosol)
   Genes: QI37_RS08890 and QI37_RS08910

138. 8-methyl-3-oxo-nonanoyl-ACP:NADP+ oxidoreductase (rxn05418_c0), EC 1.1.1.0
   NADPH + H+ + 8-methyl-3-oxo-nonanoyl-ACP <=> NADP + 8-methyl-3-hydroxy-nonanoyl-ACP  (cytosol)
   Genes: QI37_RS08900

139. guanylate kinase (GMP:dATP) (rxn09562_c0)
   H+ + dATP + GMP <=> GDP + dADP  (cytosol)
   Genes: QI37_RS01990

140. RNA transcription (rxn13784_c0)
   => RNA transcription  (cytosol)
   Genes: QI37_RS05125 and QI37_RS06520 and QI37_RS05120 and QI37_RS05590 and QI37_RS05080 and QI37_RS02035 and QI37_RS07570 and QI37_RS05315 and QI37_RS08880 and QI37_RS08590 and QI37_RS00775 and QI37_RS08310

141. aldehyde dehydrogenase (aminoacetaldehyde, NAD) (rxn05735_c0)
   H2O + NAD + Aminoacetaldehyde => NADH + Glycine + 2 H+  (cytosol)
   Genes: QI37_RS04155

142. aminopeptidase (rxn12643_c0), EC 3.4.13.18
   H2O + Ala-Leu => L-Alanine + L-Leucine  (cytosol)
   Genes: QI37_RS04035 or QI37_RS09150 or QI37_RS06035 or QI37_RS02570 or QI37_RS01760 or QI37_RS02570

143. FACOAL170(anteiso) (rxn05251_c0), EC 6.2.1.3
   ATP + CoA + fa12 => PPi + AMP + fa12coa  (cytosol)
   Genes: QI37_RS08465 and QI37_RS02995

144. 2-octaprenyl-6-methoxyphenol hydroxylase (rxn12224_c0)
   O2 + 2-Octaprenyl-6-methoxyphenol => H2O + 2-Octaprenyl-6-methoxy-1,4-benzoquinone  (cytosol)
   Genes: QI37_RS02755

145. Protein biosynthesis (rxn13782_c0)
   => Protein biosynthesis  (cytosol)
   Genes: QI37_RS03055 and QI37_RS07555 and QI37_RS07485 and QI37_RS07530 and QI37_RS03520 and QI37_RS00150 and QI37_RS08920 and QI37_RS07505 and QI37_RS03895 and QI37_RS05090 and QI37_RS04870 and QI37_RS05745 and QI37_RS00760 and QI37_RS04330 and QI37_RS00685 and QI37_RS04180 and QI37_RS07565 and QI37_RS08160 and QI37_RS07470 and QI37_RS07450 and QI37_RS07440 and QI37_RS02840 and QI37_RS05575 and QI37_RS05075 and QI37_RS07515 and QI37_RS07575 and QI37_RS01770 and QI37_RS07460 and QI37_RS07480 and QI37_RS05140 and QI37_RS07340 and QI37_RS05740 and QI37_RS00995 and QI37_RS07465 and QI37_RS07500 and QI37_RS07495 and QI37_RS09105 and QI37_RS05750 and QI37_RS09380 and QI37_RS04865 and QI37_RS07295 and QI37_RS02405 and QI37_RS07425 and QI37_RS02390 and QI37_RS07560 and QI37_RS07050 and QI37_RS01365 and QI37_RS01000 and QI37_RS09250 and QI37_RS02065 and QI37_RS05130 and QI37_RS02395 and QI37_RS07490 and QI37_RS06690 and QI37_RS07455 and QI37_RS03060 and QI37_RS07550 and QI37_RS07525 and QI37_RS07445 and QI37_RS09255 and QI37_RS01335 and QI37_RS07540 and QI37_RS07510 and QI37_RS01050 and QI37_RS03680 and QI37_RS07860 and QI37_RS07535 and QI37_RS07640 and QI37_RS05135 and QI37_RS07475 and QI37_RS07430 and QI37_RS04055 and QI37_RS06855 and QI37_RS07385 and QI37_RS00675 and QI37_RS07520 and QI37_RS00680

146. isohexadecanoyl-Diacylglycerol kinase (rxn10258_c0), EC 2.7.1.107
   ATP + 1,2-Diisohexadecanoyl-sn-glycerol <=> ADP + 1,2-diisohexadecanoyl-sn-glycerol 3-phosphate  (cytosol)
   Genes: QI37_RS06610

147. isohexadecanoyl-phosphatidate cytidylyltransferase (rxn10225_c0), EC 2.7.7.41
   CTP + 1,2-diisohexadecanoyl-sn-glycerol 3-phosphate <=> PPi + H+ + CDP-1,2-diisohexadecanoylglycerol  (cytosol)
   Genes: QI37_RS07410

148. isohexadecanoyl-CDPdiacylglycerol-serine O-phosphatidyltransferase (rxn10231_c0), EC 2.7.8.8
   L-Serine + CDP-1,2-diisohexadecanoylglycerol => CMP + 2 H+ + Diisohexadecanoylphosphatidylserine  (cytosol)
   Genes: QI37_RS04770

149. isohexadecanoyl-phosphatidylserine decarboxylase (rxn10237_c0), EC 4.1.1.65
   2 H+ + Diisohexadecanoylphosphatidylserine <=> CO2 + Diisohexadecanoylphosphatidylethanolamine  (cytosol)
   Genes: QI37_RS04090

150. isohexadecanoyl-CDPdiacylglycerol:sn-glycerol-3-phosphate 3-phosphatidyltransferase (rxn10264_c0), EC 2.7.8.5
   Glycerol-3-phosphate + CDP-1,2-diisohexadecanoylglycerol <=> CMP + Diisohexadecanoylphosphatidylglycerophosphate  (cytosol)
   Genes: QI37_RS07420 and QI37_RS08025

151. acyl-CoA dehydrogenase (decanoyl-CoA) (rxn10012_c0)
   NADH + H+ + (2E)-Decenoyl-CoA => NAD + Decanoyl-CoA  (cytosol)
   Genes: QI37_RS08460

152. ATP:D-fructose 6-phosphotransferase (rxn00547_c0), EC 2.7.1.1, 2.7.1.4
   ATP + D-Fructose <=> ADP + H+ + D-fructose-6-phosphate  (cytosol)
   Genes: QI37_RS09090

153. D-glucose-6-phosphate aldose-ketose-isomerase (rxn00558_c0), EC 5.3.1.9
   D-glucose-6-phosphate <=> D-fructose-6-phosphate  (cytosol)
   Genes: QI37_RS09165

154. 3-Oxooctodecanoyl-ACP:malonyl-[acyl-carrier-protein] C-acyltransferase (decarboxylating) (rxn05460_c0), EC 2.3.1.0
   hexadecanoyl-acp + Malonyl-acyl-carrierprotein- => CO2 + ACP + 3-Oxooctodecanoyl-ACP  (cytosol)
   Genes: QI37_RS08890 and QI37_RS08910

155. 3-Hydroxyoctodecanoyl-ACP:NADP+ oxidoreductase (rxn05461_c0), EC 1.1.1.0
   NADPH + H+ + 3-Oxooctodecanoyl-ACP <=> NADP + 3-Hydroxyoctodecanoyl-ACP  (cytosol)
   Genes: QI37_RS08900

156. rxn04132 (rxn04132_c0)
   H2O + 5-Hydroxyisourate => CO2 + H+ + (R)-Allantoin  (cytosol)

157. anteisopentadecanoyl-Diacylglycerol kinase (rxn10257_c0), EC 2.7.1.107
   ATP + 1,2-Dianteisopentadecanoyl-sn-glycerol <=> ADP + 1,2-dianteisopentadecanoyl-sn-glycerol 3-phosphate  (cytosol)
   Genes: QI37_RS06610

158. anteisopentadecanoyl-phosphatidate cytidylyltransferase (rxn10224_c0), EC 2.7.7.41
   CTP + 1,2-dianteisopentadecanoyl-sn-glycerol 3-phosphate <=> PPi + H+ + CDP-1,2-dianteisopentadecanoylglycerol  (cytosol)
   Genes: QI37_RS07410

159. anteisopentadecanoyl-CDPdiacylglycerol-serine O-phosphatidyltransferase (rxn10230_c0), EC 2.7.8.8
   L-Serine + CDP-1,2-dianteisopentadecanoylglycerol => CMP + 2 H+ + Dianteisopentadecanoylphosphatidylserine  (cytosol)
   Genes: QI37_RS04770

160. anteisopentadecanoyl-phosphatidylserine decarboxylase (rxn10236_c0), EC 4.1.1.65
   2 H+ + Dianteisopentadecanoylphosphatidylserine <=> CO2 + Dianteisopentadecanoylphosphatidylethanolamine  (cytosol)
   Genes: QI37_RS04090

161. anteisopentadecanoyl-CDPdiacylglycerol:sn-glycerol-3-phosphate 3-phosphatidyltransferase (rxn10263_c0), EC 2.7.8.5
   Glycerol-3-phosphate + CDP-1,2-dianteisopentadecanoylglycerol <=> CMP + Dianteisopentadecanoylphosphatidylglycerophosphate  (cytosol)
   Genes: QI37_RS07420 and QI37_RS08025

162. FACOAL140(ISO) (rxn05247_c0), EC 6.2.1.3
   ATP + CoA + fa1 => PPi + AMP + fa1coa  (cytosol)
   Genes: QI37_RS08465 and QI37_RS02995

163. 4-methyl-trans-pent-2-enoyl-ACP:NAD+ oxidoreductase (A-specific) (rxn05445_c0), EC 1.3.1.0
   NADH + H+ + 4-methyl-trans-pent-2-enoyl-ACP => NAD + 4-methyl-pentanoyl-ACP  (cytosol)
   Genes: QI37_RS02685

164. 4-methyl-pentanoyl-ACP:malonyl-[acyl-carrier-protein] C-acyltransferase (decarboxylating) (rxn05413_c0), EC 2.3.1.0
   Malonyl-acyl-carrierprotein- + 4-methyl-pentanoyl-ACP => CO2 + ACP + 6-methyl-3-oxo-heptanoyl-ACP  (cytosol)
   Genes: QI37_RS08890 and QI37_RS08910

165. 6-methyl-3-oxo-heptanoyl-ACP:NADP+ oxidoreductase (rxn05414_c0), EC 1.1.1.0
   NADPH + H+ + 6-methyl-3-oxo-heptanoyl-ACP <=> NADP + 6-methyl-3-hydroxy-heptanoyl-ACP  (cytosol)
   Genes: QI37_RS08900

166. 12-methyl-trans-tridec-2-enoyl-ACP:NAD+ oxidoreductase (A-specific) (rxn05449_c0), EC 1.3.1.0
   NADH + H+ + 12-methyl-trans-tridec-2-enoyl-ACP => NAD + 12-methyl-tridecanoyl-ACP  (cytosol)
   Genes: QI37_RS02685

167. 12-methyl-tridecanoyl-ACP:malonyl-[acyl-carrier-protein] C-acyltransferase (decarboxylating) (rxn05429_c0), EC 2.3.1.0
   Malonyl-acyl-carrierprotein- + 12-methyl-tridecanoyl-ACP => CO2 + ACP + 14-methyl-3-oxo-pentadecanoyl-ACP  (cytosol)
   Genes: QI37_RS08890 and QI37_RS08910

168. 14-methyl-3-oxo-pentadecanoyl-ACP:NADP+ oxidoreductase (rxn05430_c0), EC 1.1.1.0
   NADPH + H+ + 14-methyl-3-oxo-pentadecanoyl-ACP <=> NADP + 14-methyl-3-hydroxy-pentadecanoyl-ACP  (cytosol)
   Genes: QI37_RS08900

169. glycerol-3-phosphate: acyl-coa acyltransferase (16:0) (rxn10202_c0), EC 2.3.1.15
   H+ + Glycerol-3-phosphate + Palmitoyl-CoA => CoA + 1-hexadecanoyl-sn-glycerol 3-phosphate  (cytosol)
   Genes: QI37_RS09435 and QI37_RS08915

170. FACOAL170(ISO) (rxn05252_c0), EC 6.2.1.3
   ATP + CoA + fa11 => PPi + AMP + fa11coa  (cytosol)
   Genes: QI37_RS08465 and QI37_RS02995

171. FACOAL150(ISO) (rxn05249_c0), EC 6.2.1.3
   ATP + CoA + fa3 => PPi + AMP + fa3coa  (cytosol)
   Genes: QI37_RS08465 and QI37_RS02995

172. Dihydrolipoamide:NAD+ oxidoreductase (rxn01241_c0), EC 1.8.1.4
   NAD + Dihydrolipoamide <=> NADH + H+ + Lipoamide  (cytosol)
   Genes: QI37_RS02385 or QI37_RS08200

173. 8-methyl-trans-non-2-enoyl-ACP:NAD+ oxidoreductase (A-specific) (rxn05447_c0), EC 1.3.1.0
   NADH + H+ + 8-methyl-trans-non-2-enoyl-ACP => NAD + 8-methyl-nonanoyl-ACP  (cytosol)
   Genes: QI37_RS02685

174. 8-methyl-nonanoyl-ACP:malonyl-[acyl-carrier-protein] C-acyltransferase (decarboxylating) (rxn05421_c0), EC 2.3.1.0
   Malonyl-acyl-carrierprotein- + 8-methyl-nonanoyl-ACP => CO2 + ACP + 10-methyl-3-oxo-undecanoyl-ACP  (cytosol)
   Genes: QI37_RS08890 and QI37_RS08910

175. 10-methyl-3-oxo-undecanoyl-ACP:NADP+ oxidoreductase (rxn05422_c0), EC 1.1.1.0
   NADPH + H+ + 10-methyl-3-oxo-undecanoyl-ACP <=> NADP + 10-methyl-3-hydroxy-undecanoyl-ACP  (cytosol)
   Genes: QI37_RS08900

176. 1,4-alpha-glucan-branching enzyme (rxn05740_c0)
   Phosphate + Glycogen <=> Glucose-1-phosphate + glycogen(n-1)  (cytosol)
   Genes: QI37_RS03915

177. acyl-CoA dehydrogenase (dodecanoyl-CoA) (rxn10013_c0)
   NADH + H+ + (2E)-Dodecenoyl-CoA => NAD + Lauroyl-CoA  (cytosol)
   Genes: QI37_RS08460

178. rxn04133 (rxn04133_c0)
   H2O + 5-Hydroxyisourate => CO2 + H+ + Allantoin  (cytosol)

179. Nomega,Nomega'-dimethyl-L-arginine dimethylamidohydrolase (rxn01819_c0), EC 3.5.3.18
   H2O + NG,NG-Dimethyl-L-arginine => Citrulline + (CH3)2NH  (cytosol)
   Genes: QI37_RS08425

180. Acetamide amidohydrolase (rxn00231_c0), EC 3.5.1.4
   H2O + Acetamide => NH3 + Acetate  (cytosol)
   Genes: QI37_RS08705

181. protein-dithiol:NADP+ oxidoreductase (rxn06526_c0), EC 1.8.1.8
   NADP + Protein dithiol <=> NADPH + H+ + Protein disulfide  (cytosol)
   Genes: QI37_RS01075 and QI37_RS07805 and QI37_RS00230 and QI37_RS05260 and QI37_RS07830 and QI37_RS06395 and QI37_RS08070 and QI37_RS07850 and QI37_RS08755 and QI37_RS00535

182. trans-Octodec-2-enoyl-ACP:NAD+ oxidoreductase (A-specific) (rxn05464_c0), EC 1.3.1.0
   NADH + H+ + trans-Octodec-2-enoyl-ACP => NAD + Octodecanoyl-ACP  (cytosol)
   Genes: QI37_RS02685

183. isotetradecanoyl-Diacylglycerol kinase (rxn10255_c0), EC 2.7.1.107
   ATP + 1,2-Diisotetradecanoyl-sn-glycerol <=> ADP + 1,2-diisotetradecanoyl-sn-glycerol 3-phosphate  (cytosol)
   Genes: QI37_RS06610

184. isotetradecanoyl-phosphatidate cytidylyltransferase (rxn10222_c0), EC 2.7.7.41
   CTP + 1,2-diisotetradecanoyl-sn-glycerol 3-phosphate <=> PPi + H+ + CDP-1,2-diisotetradecanoylglycerol  (cytosol)
   Genes: QI37_RS07410

185. isotetradecanoyl-CDPdiacylglycerol-serine O-phosphatidyltransferase (rxn10228_c0), EC 2.7.8.8
   L-Serine + CDP-1,2-diisotetradecanoylglycerol => CMP + 2 H+ + Diisotetradecanoylphosphatidylserine  (cytosol)
   Genes: QI37_RS04770

186. isotetradecanoyl-phosphatidylserine decarboxylase (rxn10234_c0), EC 4.1.1.65
   2 H+ + Diisotetradecanoylphosphatidylserine <=> CO2 + Diisotetradecanoylphosphatidylethanolamine  (cytosol)
   Genes: QI37_RS04090

187. isotetradecanoyl-CDPdiacylglycerol:sn-glycerol-3-phosphate 3-phosphatidyltransferase (rxn10261_c0), EC 2.7.8.5
   Glycerol-3-phosphate + CDP-1,2-diisotetradecanoylglycerol <=> CMP + Diisotetradecanoylphosphatidylglycerophosphate  (cytosol)
   Genes: QI37_RS07420 and QI37_RS08025

188. menaquinone biosynthesis protein-related (rxn04675_c0), EC 2.5.1.64, 4.1.1.71, 4.1.3.-
   2-Oxoglutarate + H+ + Isochorismate => CO2 + Pyruvate + SHCHC  (cytosol)

189. 2-Methylpropanoyl-CoA CoA-carbonylmutase (rxn00877_c0), EC 5.4.99.13
   Butyryl-CoA => Isobutyryl-CoA  (cytosol)

190. Adenosine 3',5'-bisphosphate 3'-phosphohydrolase (rxn00137_c0), EC 3.1.3.7
   H2O + Adenosine 3-5-bisphosphate => Phosphate + AMP  (cytosol)

191. 4-hydroxy-benzyl-alcohol dehydrogenase (rxn12239_c0)
   NAD + 4-Hydroxy-benzylalcohol => NADH + H+ + p-Hydroxybenzaldehyde  (cytosol)

192. peptide-methionine:thioredoxin-disulfide S-oxidoreductase (rxn07438_c0), EC 1.8.4.12
   H2O + trdox + Peptide-L-methionine <=> trdrd + Peptide-L-methionine (R)-S-oxide  (cytosol)
   Genes: QI37_RS04525 and QI37_RS01815

193. hydrogen peroxide reductase (thioredoxin) (rxn09296_c0), EC 1.11.1.-
   H2O2 + trdrd => 2 H2O + trdox  (cytosol)
   Genes: QI37_RS01105 and QI37_RS08575

194. S-Adenosyl-L-methionine:tRNA (uracil-5-)-methyltransferase (rxn11951_c0), EC 2.1.1.35
   S-Adenosyl-homocysteine + H+ + tRNA TpsiC => S-Adenosyl-L-methionine + tRNA UpsiC  (cytosol)

195. 5,10-Methylenetetrahydrofolate:tRNA-UpsiC (uracil-5-)-methyltransferase (rxn06459_c0), EC 2.1.1.74
   5-10-Methylenetetrahydrofolate + FADH2 + tRNA UpsiC => FAD + H+ + Tetrahydrofolate + tRNA TpsiC  (cytosol)